A KEGG organism pathway
Organism: Candidatus Ponderosibacter sp. Uisw_141_02 (Prokaryotes > Bacteria > Alphaproteobacteria > Ponderosibacter)
The steps and any description are KEGG's general ones. This genome's genes are matched to them by orthology.
Only part of this genome's gene assignments is listed here.

Reaction sequence 1 (genes listed for only part of it):
1) D-Glyceraldehyde 3-phosphate + Pyruvate <=> 1-Deoxy-D-xylulose 5-phosphate. Reaction R05636.
2) 1-Deoxy-D-xylulose 5-phosphate => 2-C-Methyl-D-erythritol 4-phosphate. 2-C-Methyl-D-erythritol 4-phosphate + NADP+ <=> 1-Deoxy-D-xylulose 5-phosphate + NADPH + H+ (R05688, EC 1.1.1.267). Catalysed by 1-deoxy-D-xylulose-5-phosphate reductoisomerase: dxr (ABXT40_05975).
3) 2-C-Methyl-D-erythritol 4-phosphate => 4-(Cytidine 5'-diphospho)-2-C-methyl-D-erythritol. 2-C-Methyl-D-erythritol 4-phosphate + CTP <=> 4-(Cytidine 5'-diphospho)-2-C-methyl-D-erythritol + Diphosphate (R05633, EC 2.7.7.60). Catalysed by 2-C-methyl-D-erythritol 4-phosphate cytidylyltransferase / 2-C-methyl-D-erythritol 2,4-cyclodiphosphate synthase: ispF (ABXT40_05065).
4) 4-(Cytidine 5'-diphospho)-2-C-methyl-D-erythritol => 2-Phospho-4-(cytidine 5'-diphospho)-2-C-methyl-D-erythritol. Reaction R05634.
5) 2-Phospho-4-(cytidine 5'-diphospho)-2-C-methyl-D-erythritol => 2-C-Methyl-D-erythritol 2,4-cyclodiphosphate. 2-Phospho-4-(cytidine 5'-diphospho)-2-C-methyl-D-erythritol <=> 2-C-Methyl-D-erythritol 2,4-cyclodiphosphate + CMP (R05637, EC 4.6.1.12). Catalysed by 2-C-methyl-D-erythritol 4-phosphate cytidylyltransferase / 2-C-methyl-D-erythritol 2,4-cyclodiphosphate synthase: ispF.
6) 2-C-Methyl-D-erythritol 2,4-cyclodiphosphate => 1-Hydroxy-2-methyl-2-butenyl 4-diphosphate. 2-C-Methyl-D-erythritol 2,4-cyclodiphosphate + 2 Reduced ferredoxin <=> 1-Hydroxy-2-methyl-2-butenyl 4-diphosphate + H2O + 2 Oxidized ferredoxin (R08689, EC 1.17.7.1). Catalysed by (E)-4-hydroxy-3-methylbut-2-enyl-diphosphate synthase: ispG (ABXT40_10515). Alternatively: 1-Hydroxy-2-methyl-2-butenyl 4-diphosphate + H2O + Oxidized flavodoxin <=> 2-C-Methyl-D-erythritol 2,4-cyclodiphosphate + Reduced flavodoxin (R10859, EC 1.17.7.3). Catalysed by (E)-4-hydroxy-3-methylbut-2-enyl-diphosphate synthase: ispG.
7) 1-Hydroxy-2-methyl-2-butenyl 4-diphosphate => Isopentenyl diphosphate. Reaction R05884.
8) Isopentenyl diphosphate <=> Dimethylallyl diphosphate (R01123, EC 5.3.3.2). Catalysed by isopentenyl-diphosphate Delta-isomerase: fni (ABXT40_01880).

Further reactions:
- Acetyl-CoA <=> Acetoacetyl-CoA. 2 Acetyl-CoA <=> CoA + Acetoacetyl-CoA (R00238, EC 2.3.1.9). Catalysed by acetyl-CoA C-acetyltransferase: bktB (ABXT40_10090).
- trans,trans-Farnesyl diphosphate => di-trans,poly-cis-Undecaprenyl diphosphate. trans,trans-Farnesyl diphosphate + 8 Isopentenyl diphosphate <=> di-trans,poly-cis-Undecaprenyl diphosphate + 8 Diphosphate (R06447, EC 2.5.1.31). Catalysed by undecaprenyl diphosphate synthase: uppS (ABXT40_05985).

This pathway is Terpenoid backbone biosynthesis - Candidatus Ponderosibacter sp. Uisw_141_02.
KEGG pathway pond00900
Class: Metabolism > Metabolism of terpenoids and polyketides

Modules complete in this genome:
- C5 isoprenoid biosynthesis, non-mevalonate pathway (M00096)
